Peptidoglycan biosynthesis in Pedobacter heparinus DSM 2366

Class: Cell wall biogenesis. Proteins placed by automatic annotation (unreviewed entries).

Member: D-alanine--D-alanine ligase (EC 6.3.2.4). Genes: ddl (Phep_1847, C6XVI9)
  2 D-alanine + ATP = D-alanyl-D-alanine + ADP + phosphate + H(+) [RHEA:11224]
Member: UDP-N-acetylmuramate dehydrogenase (EC 1.3.1.98). Genes: murB (Phep_3702, C6XUA0)
  UDP-N-acetyl-alpha-D-muramate + NADP(+) = UDP-N-acetyl-3-O-(1-carboxyvinyl)-alpha-D-glucosamine + NADPH + H(+) [RHEA:12248]
Member: glutamate racemase (EC 5.1.1.3). Genes: murI (Phep_0989, C6Y2Z8)
  L-glutamate = D-glutamate [RHEA:12813]
Member: UDP-N-acetylmuramoyl-L-alanine--D-glutamate ligase (EC 6.3.2.9). Genes: murD (Phep_3328, C6Y479)
  UDP-N-acetyl-alpha-D-muramoyl-L-alanine + D-glutamate + ATP = UDP-N-acetyl-alpha-D-muramoyl-L-alanyl-D-glutamate + ADP + phosphate + H(+) [RHEA:16429]
Member: UDP-N-acetylglucosamine 1-carboxyvinyltransferase (EC 2.5.1.7). Genes: murA (Phep_1435, C6XT88)
  phosphoenolpyruvate + UDP-N-acetyl-alpha-D-glucosamine = UDP-N-acetyl-3-O-(1-carboxyvinyl)-alpha-D-glucosamine + phosphate [RHEA:18681]
Member: UDP-N-acetylmuramate--L-alanine ligase (EC 6.3.2.8). Genes: murC (Phep_3325, C6Y476)
  UDP-N-acetyl-alpha-D-muramate + L-alanine + ATP = UDP-N-acetyl-alpha-D-muramoyl-L-alanine + ADP + phosphate + H(+) [RHEA:23372]
Member: UDP-N-acetylmuramoyl-L-alanyl-D-glutamate--2,6-diaminopimelate ligase (EC 6.3.2.13). Genes: murE (Phep_3330, C6Y481)
  UDP-N-acetyl-alpha-D-muramoyl-L-alanyl-D-glutamate + meso-2,6-diaminopimelate + ATP = UDP-N-acetyl-alpha-D-muramoyl-L-alanyl-gamma-D-glutamyl-meso-2,6-diaminopimelate + ADP + phosphate + H(+) [RHEA:23676]
Member: peptidoglycan glycosyltransferase (EC 2.4.99.28). Genes: mtgA (Phep_0742, C6Y1I8)
  [GlcNAc-(1->4)-Mur2Ac(oyl-L-Ala-gamma-D-Glu-L-Lys-D-Ala-D-Ala)](n)-di-trans,octa-cis-undecaprenyl diphosphate + beta-D-GlcNAc-(1->4)-Mur2Ac(oyl-L-Ala-gamma-D-Glu-L-Lys-D-Ala-D-Ala)-di-trans,octa-cis-undecaprenyl diphosphate = [GlcNAc-(1->4)-Mur2Ac(oyl-L-Ala-gamma-D-Glu-L-Lys-D-Ala-D-Ala)](n+1)-di-trans,octa-cis-undecaprenyl diphosphate + di-trans,octa-cis-undecaprenyl diphosphate + H(+) [RHEA:23708]
Member: UDP-N-acetylmuramoyl-tripeptide--D-alanyl-D-alanine ligase (EC 6.3.2.10). Genes: murF (Phep_0078, C6XXQ0)
  D-alanyl-D-alanine + UDP-N-acetyl-alpha-D-muramoyl-L-alanyl-gamma-D-glutamyl-meso-2,6-diaminopimelate + ATP = UDP-N-acetyl-alpha-D-muramoyl-L-alanyl-gamma-D-glutamyl-meso-2,6-diaminopimeloyl-D-alanyl-D-alanine + ADP + phosphate + H(+) [RHEA:28374]
Member: phospho-N-acetylmuramoyl-pentapeptide-transferase (EC 2.7.8.13). Genes: mraY (Phep_3329, C6Y480)
  UDP-N-acetyl-alpha-D-muramoyl-L-alanyl-gamma-D-glutamyl-meso-2,6-diaminopimeloyl-D-alanyl-D-alanine + di-trans,octa-cis-undecaprenyl phosphate = di-trans,octa-cis-undecaprenyl diphospho-N-acetyl-alpha-D-muramoyl-L-alanyl-D-glutamyl-meso-2,6-diaminopimeloyl-D-alanyl-D-alanine + UMP [RHEA:28386]
Member: undecaprenyldiphospho-muramoylpentapeptide beta-N-acetylglucosaminyltransferase (EC 2.4.1.227). Genes: murG (Phep_3326, C6Y477)
  di-trans,octa-cis-undecaprenyl diphospho-N-acetyl-alpha-D-muramoyl-L-alanyl-D-glutamyl-meso-2,6-diaminopimeloyl-D-alanyl-D-alanine + UDP-N-acetyl-alpha-D-glucosamine = di-trans,octa-cis-undecaprenyl diphospho-[N-acetyl-alpha-D-glucosaminyl-(1->4)]-N-acetyl-alpha-D-muramoyl-L-alanyl-D-glutamyl-meso-2,6-diaminopimeloyl-D-alanyl-D-alanine + UDP + H(+) [RHEA:31227]
Other members. Genes: Phep_0671 (C6Y1B7), Phep_0696 (C6Y1E2), Phep_3187 (C6Y3F7)
